N(7)-methylguanine-tRNA biosynthesis in Flavobacterium aquariorum

Class: tRNA modification. Proteins placed by automatic annotation (unreviewed entries).

Member: tRNA (guanine(46)-N(7))-methyltransferase (EC 2.1.1.33). Genes: trmB (DOS84_00285, A0A2W7VSB0)
  guanosine(46) in tRNA + S-adenosyl-L-methionine = N(7)-methylguanosine(46) in tRNA + S-adenosyl-L-homocysteine [RHEA:42708]
